Glycine, serine and threonine metabolism - Pectobacterium versatile
KEGG pathway pvz00260
Organism: Pectobacterium versatile (Prokaryotes > Bacteria > Enterobacteria > Pectobacterium)
Projected from a reference pathway through KEGG orthologs, so not all of it need apply to this organism.
Class: Metabolism > Amino acid metabolism

Serine is derived from 3-phospho-D-glycerate, an intermediate of glycolysis, and glycine is derived from serine. Threonine is an essential amino acid, which animals cannot synthesize. In bacteria and plants, threonine is derived from aspartate.

Threonine biosynthesis, aspartate => homoserine => threonine (module M00018, complete in this genome):
1) L-Aspartate => 4-Phospho-L-aspartate. ATP + L-Aspartate <=> ADP + 4-Phospho-L-aspartate (R00480, EC 2.7.2.4). Catalysed by aspartate kinase: lysC (OA04_40250); bifunctional aspartokinase / homoserine dehydrogenase 1: thrA (OA04_39370); bifunctional aspartokinase / homoserine dehydrogenase 2: metL (OA04_43380).
2) 4-Phospho-L-aspartate => L-Aspartate 4-semialdehyde. L-Aspartate 4-semialdehyde + Orthophosphate + NADP+ <=> 4-Phospho-L-aspartate + NADPH + H+ (R02291, EC 1.2.1.11). Catalysed by aspartate-semialdehyde dehydrogenase: asd (OA04_42110).
3) L-Aspartate 4-semialdehyde <=> L-Homoserine. L-Homoserine + NAD+ <=> L-Aspartate 4-semialdehyde + NADH + H+ (R01773, EC 1.1.1.3). Catalysed by bifunctional aspartokinase / homoserine dehydrogenase 1: thrA; bifunctional aspartokinase / homoserine dehydrogenase 2: metL. Alternatively: L-Homoserine + NADP+ <=> L-Aspartate 4-semialdehyde + NADPH + H+ (R01775, EC 1.1.1.3). Catalysed by bifunctional aspartokinase / homoserine dehydrogenase 1: thrA; bifunctional aspartokinase / homoserine dehydrogenase 2: metL.
4) L-Homoserine => O-Phospho-L-homoserine. ATP + L-Homoserine <=> ADP + O-Phospho-L-homoserine (R01771, EC 2.7.1.39). Catalysed by homoserine kinase: thrB (OA04_39360).
5) O-Phospho-L-homoserine => L-Threonine. O-Phospho-L-homoserine + H2O <=> L-Threonine + Orthophosphate (R01466, EC 4.2.3.1). Catalysed by threonine synthase: thrC (OA04_39350).

Serine biosynthesis, glycerate-3P => serine (module M00020, complete in this genome):
1) 3-Phospho-D-glycerate <=> 3-Phosphonooxypyruvate. 3-Phospho-D-glycerate + NAD+ <=> 3-Phosphonooxypyruvate + NADH + H+ (R01513, EC 1.1.1.95). Catalysed by D-3-phosphoglycerate dehydrogenase / 2-oxoglutarate reductase: OA04_29690, serA (OA04_39510).
2) 3-Phosphonooxypyruvate <=> O-Phospho-L-serine. O-Phospho-L-serine + 2-Oxoglutarate <=> 3-Phosphonooxypyruvate + L-Glutamate (R04173, EC 2.6.1.52). Catalysed by phosphoserine aminotransferase: serC (OA04_25430).
3) O-Phospho-L-serine => L-Serine. O-Phospho-L-serine + H2O <=> L-Serine + Orthophosphate (R00582, EC 3.1.3.3). Catalysed by phosphoserine phosphatase: serB (OA04_05470).

Betaine biosynthesis, choline => betaine (module M00555, complete in this genome):
1) Choline => Betaine aldehyde. Choline + Acceptor <=> Betaine aldehyde + Reduced acceptor (R01025, EC 1.1.99.1). Catalysed by choline dehydrogenase: betA (OA04_16870).
2) Betaine aldehyde => Betaine. Betaine aldehyde + NAD+ + H2O <=> Betaine + NADH + 2 H+ (R02565, EC 1.2.1.8). Catalysed by betaine-aldehyde dehydrogenase: betB (OA04_16860). Alternatively: Betaine aldehyde + NADP+ + H2O <=> Betaine + NADPH + 2 H+ (R02566, EC 1.2.1.8). Catalysed by betaine-aldehyde dehydrogenase: betB.

Glycine cleavage system (module M00621, complete in this genome):
1) Glycine + Lipoylprotein <=> [Protein]-S8-aminomethyldihydrolipoyllysine + CO2 (R03425, EC 1.4.4.2). Catalysed by glycine cleavage system P protein (glycine dehydrogenase): gcvP (OA04_07240).
2) [Protein]-S8-aminomethyldihydrolipoyllysine + Tetrahydrofolate <=> Dihydrolipoylprotein + 5,10-Methylenetetrahydrofolate + Ammonia (R04125, EC 2.1.2.10). Catalysed by glycine cleavage system T protein (aminomethyltransferase): gcvT (OA04_07220).
3) Dihydrolipoylprotein => Lipoylprotein. Dihydrolipoylprotein + NAD+ <=> Lipoylprotein + NADH + H+ (R03815, EC 1.8.1.4). Catalysed by dihydrolipoyl dehydrogenase: lpdA (OA04_38300).
4) From the substrate of step 2: Glycine + Tetrahydrofolate => Ammonia + 5,10-Methylenetetrahydrofolate. Glycine + Tetrahydrofolate + NAD+ <=> 5,10-Methylenetetrahydrofolate + Ammonia + CO2 + NADH + H+ (R01221, EC 1.4.1.27). Catalysed by glycine cleavage system P protein (glycine dehydrogenase): gcvP; dihydrolipoyl dehydrogenase: lpdA; glycine cleavage system T protein (aminomethyltransferase): gcvT; glycine cleavage system H protein: gcvH (OA04_07230).

Cysteine biosynthesis, homocysteine + serine => cysteine (module M00338, complete in this genome):
1) L-Serine + L-Homocysteine => L-Cystathionine. L-Serine + L-Homocysteine <=> L-Cystathionine + H2O (R01290, EC 4.2.1.22). Catalysed by cystathionine beta-synthase: OA04_29640, OA04_41650.
2) L-Cystathionine <=> L-Cysteine. L-Cystathionine + H2O <=> L-Cysteine + Ammonia + 2-Oxobutanoate (R01001, EC 4.4.1.1). Catalysed by cystathionine gamma-lyase: OA04_29650.

Further reactions:
* L-Aspartate 4-semialdehyde => L-2,4-Diaminobutanoate. L-Glutamate + L-Aspartate 4-semialdehyde <=> 2-Oxoglutarate + L-2,4-Diaminobutanoate (R06977, EC 2.6.1.76). Catalysed by diaminobutyrate-2-oxoglutarate transaminase: dat_1 (OA04_21990).
* Glycine <=> L-Serine. 5,10-Methylenetetrahydrofolate + Glycine + H2O <=> Tetrahydrofolate + L-Serine (R00945, EC 2.1.2.1). Catalysed by glycine hydroxymethyltransferase: glyA_1 (OA04_33300), glyA_2 (OA04_41010).
* L-Serine => Pyruvate. L-Serine <=> Pyruvate + Ammonia (R00220, EC 4.3.1.17, 4.3.1.19). Catalysed by L-serine dehydratase: sdaA (OA04_23330), sdaB (OA04_31530); threonine dehydratase: tdcB (OA04_28210), ilvA (OA04_42980).
* L-2,4-Diaminobutanoate => 1,3-Diaminopropane. L-2,4-Diaminobutanoate <=> 1,3-Diaminopropane + CO2 (R07650, EC 4.1.1.86). Catalysed by L-2,4-diaminobutyrate decarboxylase: ddc (OA04_22000).
* Glycine <=> L-2-Amino-3-oxobutanoic acid. Acetyl-CoA + Glycine <=> CoA + L-2-Amino-3-oxobutanoic acid (R00371, EC 2.3.1.29). Catalysed by glycine C-acetyltransferase: kbl (OA04_01850).
* L-Allothreonine => L-2-Amino-3-oxobutanoic acid. L-Allothreonine + NADP+ <=> L-2-Amino-3-oxobutanoic acid + NADPH + H+ (R10851, EC 1.1.1.381). Catalysed by 3-hydroxy acid dehydrogenase / malonic semialdehyde reductase: OA04_22090.
* L-Threonine => 2-Oxobutanoate. L-Threonine <=> 2-Oxobutanoate + Ammonia (R00996, EC 4.3.1.19). Catalysed by threonine dehydratase: tdcB, ilvA.
* L-Threonine => L-2-Amino-3-oxobutanoic acid. L-Threonine + NAD+ <=> L-2-Amino-3-oxobutanoic acid + NADH + H+ (R01465, EC 1.1.1.103). Catalysed by threonine 3-dehydrogenase: tdh (OA04_01860).
* L-Serine <=> D-Serine (R00589, EC 5.1.1.10). Catalysed by amino-acid racemase: OA04_13460.
* L-Serine => L-Cysteine. L-Serine + Hydrogen sulfide <=> L-Cysteine + H2O (R00891, EC 4.2.1.22). Catalysed by cystathionine beta-synthase: OA04_29640, OA04_41650.
* L-Serine => Phosphatidylserine. CDP-diacylglycerol + L-Serine <=> CMP + Phosphatidylserine (R01800, EC 2.7.8.8). Catalysed by CDP-diacylglycerol---serine O-phosphatidyltransferase: pssA (OA04_36010).
* L-Serine => L-Tryptophan. L-Serine + Indoleglycerol phosphate <=> L-Tryptophan + D-Glyceraldehyde 3-phosphate + H2O (R02722, EC 4.2.1.20). Catalysed by tryptophan synthase alpha chain: trpA (OA04_22570); tryptophan synthase beta chain: trpB (OA04_22560).
* D-Glycerate <=> Hydroxypyruvate. D-Glycerate + NAD+ <=> Hydroxypyruvate + NADH + H+ (R01388, EC 1.1.1.29, 1.1.1.81). Catalysed by glycerate dehydrogenase: hprA (OA04_26180); glyoxylate/hydroxypyruvate/2-ketogluconate reductase: tkrA (OA04_00900).
* D-Glycerate <=> Hydroxypyruvate. D-Glycerate + NADP+ <=> Hydroxypyruvate + NADPH + H+ (R01392, EC 1.1.1.79, 1.1.1.81). Catalysed by glyoxylate/hydroxypyruvate/2-ketogluconate reductase: tkrA.
* D-Glycerate => 2-Phospho-D-glycerate. D-Glycerate + ATP <=> 2-Phospho-D-glycerate + ADP (R08572, EC 2.7.1.165). Catalysed by glycerate 2-kinase: garK (OA04_36610).
* 2-Phospho-D-glycerate <=> 3-Phospho-D-glycerate (R01518, EC 5.4.2.11). Catalysed by 2,3-bisphosphoglycerate-dependent phosphoglycerate mutase: gpmA (OA04_14620); 2,3-bisphosphoglycerate-dependent phosphoglycerate mutase: gpmB (OA04_39430).

Modules complete in this genome:
* Serine biosynthesis, glycerate-3P => serine (M00020)
* Cysteine biosynthesis, homocysteine + serine => cysteine (M00338)
* Threonine biosynthesis, aspartate => homoserine => threonine (M00018)
* Betaine biosynthesis, choline => betaine (M00555)
* Glycine cleavage system (M00621)
